Organism: Homo sapiens
Evidence: text mining, prediction, high-throughput screens or automatic expansion of pathway diagrams; not curated as such by hand

Text-mined or predicted regulation:
- AR (Androgen receptor) induces transcription of [this gene product] [ExTRI, GEREDB; PMID 18196551, 22597536]
- Transcription factors without a cited paper, each regulates transcription of [this gene product]: CTCF, E2F1, EGR1, ESR1, FOS, MITF, TP53 [PAZAR, DoRothEA confidence D]; PAX5 [ENCODE-proximal]

Intercellular roles and location: intracellular

Target: KLKP1
Identifier: Q107X0
Protein name: Putative protein KRIP1